Isopentenyl diphosphate biosynthesis via DXP pathway in Tepidamorphus gemmatus

Class: Isoprenoid biosynthesis. Proteins placed by automatic annotation (unreviewed entries).

Sub-pathway: isopentenyl diphosphate from 1-deoxy-D-xylulose 5-phosphate
Step 1 of 6: 1-deoxy-D-xylulose-5-phosphate reductoisomerase (EC 1.1.1.267). Genes: dxr (EDC22_102288, A0A4V2UZU9)
  2-C-methyl-D-erythritol 4-phosphate + NADP(+) = 1-deoxy-D-xylulose 5-phosphate + NADPH + H(+) [RHEA:13717]
Step 3 of 6: 4-(cytidine 5'-diphospho)-2-C-methyl-D-erythritol kinase (EC 2.7.1.148). Genes: ispE (EDC22_11044, A0A4R3M6N0)
  4-CDP-2-C-methyl-D-erythritol + ATP = 4-CDP-2-C-methyl-D-erythritol 2-phosphate + ADP + H(+) [RHEA:18437]
Step 4 of 6: 2-C-methyl-D-erythritol 2,4-cyclodiphosphate synthase (EC 4.6.1.12); 2-C-methyl-D-erythritol 4-phosphate cytidylyltransferase (EC 2.7.7.60). Genes: ispDF (EDC22_10269, A0A4R3MFT2)
  4-CDP-2-C-methyl-D-erythritol 2-phosphate = 2-C-methyl-D-erythritol 2,4-cyclic diphosphate + CMP [RHEA:23864]
  2-C-methyl-D-erythritol 4-phosphate + CTP + H(+) = 4-CDP-2-C-methyl-D-erythritol + diphosphate [RHEA:13429]
Step 5 of 6: (E)-4-hydroxy-3-methylbut-2-enyl-diphosphate synthase (flavodoxin) (EC 1.17.7.3). Genes: ispG (EDC22_103186, A0A4R3MFK8)
  (2E)-4-hydroxy-3-methylbut-2-enyl diphosphate + oxidized [flavodoxin] + H2O + 2 H(+) = 2-C-methyl-D-erythritol 2,4-cyclic diphosphate + reduced [flavodoxin] [RHEA:43604]
Step 6 of 6: 4-hydroxy-3-methylbut-2-enyl diphosphate reductase (EC 1.17.7.4). Genes: ispH (EDC22_103390, A0A4R3MJY5)
  isopentenyl diphosphate + 2 oxidized [2Fe-2S]-[ferredoxin] + H2O = (2E)-4-hydroxy-3-methylbut-2-enyl diphosphate + 2 reduced [2Fe-2S]-[ferredoxin] + 2 H(+) [RHEA:24488]
  dimethylallyl diphosphate + 2 oxidized [2Fe-2S]-[ferredoxin] + H2O = (2E)-4-hydroxy-3-methylbut-2-enyl diphosphate + 2 reduced [2Fe-2S]-[ferredoxin] + 2 H(+) [RHEA:24825]
